Organism: Chinchilla lanigera
Source: Rat Genome Database Pathway Ontology annotations
Evidence codes: ISO sequence orthology

Genes annotated directly: ISO from SMPDB (9):
Chrm3 Clic2 Gast Slc26a3 Cckbr Hrh2 Ca1 Atp4b Atp4a

Pathway: lansoprazole pharmacodynamics pathway
The pathway of lansoprazole-target interaction and of the biochemical or physiological responses to drug. Lansoprazole is a compound in the class of proton pump inhibitors pharmacologically related to omperazole, used in the treatment of acid-related disorders. Genetic variations can cause differences in the response of the organism to the drug.
Identifier: PW:0001965
Parent terms: is a lansoprazole drug pathway
